One subsystem of AGORA2 Lactobacillus vaccinostercus DSM 20634, a genome-scale metabolic model of Lactobacillus vaccinostercus DSM 20634, version 2.01: 50 reactions and 33 genes.
Reactions are grouped by the subsystem they have in other AGORA2 strains.

reaction | equation | compartment | EC | gene rule | PMID
Adenylate Kinase | AMP + ATP <=> 2 ADP | cytoplasm | 2.7.4.3 | FC26_RS05640 | -
adenylate kinase (Inorganic triphosphate) | AMP + triphosphate(5-) <=> ADP + Diphosphate | cytoplasm | 2.7.4.3 | FC26_RS05640 | -
ADPribose Diphosphatase | ADPribose + H2O => AMP + 2 H+ + alpha-D-Ribose 5-phosphate | cytoplasm | 3.6.1.13 | FC26_RS02025 | -
3, 5-Bisphosphate Nucleotidase | H2O + adenosine 3,5-bismonophosphate(4-) => AMP + phosphate | cytoplasm | 3.1.3.7, 3.1.3.97 | - | -
ATPcytidine 5-Phosphotransferase | ATP + Cytidine => ADP + CMP + H+ | cytoplasm | 2.7.1.213, 2.7.1.48 | FC26_RS03465 | -
cytidine kinase (GTP) | Cytidine + GTP => CMP + GDP + H+ | cytoplasm | 2.7.1.213, 2.7.1.48 | FC26_RS03465 | -
Cytidylate Kinase (CMP) | ATP + CMP <=> ADP + CDP | cytoplasm | 2.7.4.14, 2.7.4.25 | FC26_RS01130 | -
Nucleoside-Diphosphate Kinase (ATP:CDP) | ATP + CDP <=> ADP + CTP | cytoplasm | 2.7.4.6 | FC26_RS06460 | -
ribonucleoside-triphosphate reductase (CTP) | CTP + Reduced thioredoxin => dCTP + H2O + Oxidized thioredoxin | cytoplasm | 1.17.4.2 | FC26_RS12230 | -
Nucleoside-Diphosphate Kinase (ATP:dCDP) | ATP + dCDP <=> ADP + dCTP | cytoplasm | 2.7.4.6 | FC26_RS06460 | -
Ribonucleoside-Diphosphate Reductase (CDP) | CDP + Reduced thioredoxin => dCDP + H2O + Oxidized thioredoxin | cytoplasm | 1.17.4.1 | (FC26_RS10780 or FC26_RS08370) and (FC26_RS08365 or FC26_RS03705) and (FC26_RS08380 or FC26_RS08375 or FC26_RS10775) | -
Cytidylate Kinase (dCMP) | ATP + dCMP <=> ADP + dCDP | cytoplasm | 2.7.4.13, 2.7.4.14, 2.7.4.25 | FC26_RS01130 | -
Deoxyadenosine Kinase | ATP + 2-deoxyadenosine => ADP + dAMP(2-) + H+ | cytoplasm | 2.7.1.145, 2.7.1.74, 2.7.1.76 | (FC26_RS12020 or FC26_RS05870) and (FC26_RS12020 or FC26_RS05870) | -
ATP:AMP Phosphotransferase Ec:2.7.4.11 | ATP + dAMP(2-) <=> ADP + dADP | cytoplasm | 2.7.4.11 | FC26_RS05640 | -
guanylate kinase (GMPdATP) | dATP + GMP <=> dADP + GDP | cytoplasm | 2.7.4.8 | FC26_RS06280 or FC26_RS01745 | -
Nucleoside-Diphosphate Kinase (ATP:dADP) | ATP + dADP <=> ADP + dATP | cytoplasm | 2.7.4.6 | FC26_RS06460 | -
Deoxyuridine Kinase (ATP:Deoxyuridine) | ATP + Deoxyuridine => ADP + dUMP + H+ | cytoplasm | 2.7.1.145, 2.7.1.21 | FC26_RS11345 | -
Thymidylate Synthase | dUMP + 5,10-Methylenetetrahydrofolate => 7,8-Dihydrofolate + dTMP | cytoplasm | 2.1.1.45 | FC26_RS01175 | -
DTMP Kinase | ATP + dTMP => ADP + dTDP | cytoplasm | 2.7.4.12, 2.7.4.13, 2.7.4.9 | FC26_RS10820 | -
Nucleoside-Diphosphate Kinase (ATP:dTDP) | ATP + dTDP <=> ADP + dTTP | cytoplasm | 2.7.4.6 | FC26_RS06460 | -
Deoxyuridine Phosphorylase | Deoxyuridine + phosphate <=> 2-Deoxy-D-ribose 1-phosphate + uracil | cytoplasm | 2.4.2.1, 2.4.2.2, 2.4.2.3, 2.4.2.4 | FC26_RS03850 or FC26_RS03840 | -
Guanosine ribohydrolase | Guanosine + H2O => Guanine + D-ribose | cytoplasm | 3.2.2.1 | FC26_RS02755 or FC26_RS09940 or FC26_RS03550 or FC26_RS06595 | -
Inosine hydrolase | H2O + Inosine => Hypoxanthine + D-ribose | cytoplasm | 3.2.2.8 | FC26_RS02755 or FC26_RS09940 or FC26_RS06595 or FC26_RS03550 | -
Nucleoside-Diphosphate Kinase (ATP:GDP) | ATP + GDP <=> ADP + GTP | cytoplasm | 2.7.4.6 | FC26_RS06460 | -
Nucleoside-Diphosphate Kinase (ATP:UDP) | ATP + UDP <=> ADP + UTP | cytoplasm | 2.7.4.6 | FC26_RS06460 | -
CTP Synthase (NH3) | ATP + Ammonium + UTP => ADP + CTP + 2 H+ + phosphate | cytoplasm | 6.3.4.2 | FC26_RS00155 | -
UTPcytidine 5-phosphotransferase | Cytidine + UTP => CMP + H+ + UDP | cytoplasm | 2.7.1.48 | FC26_RS03465 | -
ribonucleoside-triphosphate reductase (UTP) | Reduced thioredoxin + UTP => dUTP + H2O + Oxidized thioredoxin | cytoplasm | 1.17.4.2 | FC26_RS12230 | -
Nucleoside-Diphosphate Kinase (ATP:dUDP) | ATP + dUDP <=> ADP + dUTP | cytoplasm | 2.7.4.6 | FC26_RS06460 | -
Purine-Nucleoside Phosphorylase (Adenosine) | Adenosine + phosphate <=> Adenine + alpha-D-Ribose 1-phosphate | cytoplasm | 2.4.2.1 | FC26_RS03850 | -
adenine deaminase | Adenine + H2O + H+ => Hypoxanthine + Ammonium | cytoplasm | 3.5.4.2 | FC26_RS04985 | -
Purine-Nucleoside Phosphorylase (Xanthosine) | phosphate + xanthosine <=> alpha-D-Ribose 1-phosphate + Xanthine | cytoplasm | 2.4.2.-, 2.4.2.1 | FC26_RS03850 | -
Ribonucleoside-Diphosphate Reductase (ADP) | ADP + Reduced thioredoxin => dADP + H2O + Oxidized thioredoxin | cytoplasm | 1.17.4.1 | (FC26_RS08370 or FC26_RS10780) and (FC26_RS08375 or FC26_RS10775 or FC26_RS08380) and (FC26_RS03705 or FC26_RS08365) | -
Ribonucleoside-Diphosphate Reductase (GDP) | GDP + Reduced thioredoxin => dGDP + H2O + Oxidized thioredoxin | cytoplasm | 1.17.4.1 | (FC26_RS08370 or FC26_RS10780) and (FC26_RS03705 or FC26_RS08365) and (FC26_RS08375 or FC26_RS10775 or FC26_RS08380) | -
Deoxyguanylate Kinase (dGMP:ATP) | ATP + dGMP <=> ADP + dGDP | cytoplasm | 2.7.4.12, 2.7.4.13, 2.7.4.8 | FC26_RS01745 or FC26_RS06280 | -
Nucleoside-Diphosphate Kinase (ATP:dGDP) | ATP + dGDP <=> ADP + dGTP | cytoplasm | 2.7.4.6 | FC26_RS06460 | -
Ribonucleoside-Diphosphate Reductase (UDP) | Reduced thioredoxin + UDP => dUDP + H2O + Oxidized thioredoxin | cytoplasm | 1.17.4.1 | (FC26_RS08370 or FC26_RS10780) and (FC26_RS03705 or FC26_RS08365) and (FC26_RS10775 or FC26_RS08375 or FC26_RS08380) | -
ribonucleoside-triphosphate reductase (ATP) | ATP + Reduced thioredoxin => dATP + H2O + Oxidized thioredoxin | cytoplasm | 1.17.4.2 | FC26_RS12230 | -
ribonucleoside-triphosphate reductase (GTP) | GTP + Reduced thioredoxin => dGTP + H2O + Oxidized thioredoxin | cytoplasm | 1.17.4.2 | FC26_RS12230 | -
Thymidine Kinase (ATP:Thymidine) | ATP + Thymidine => ADP + dTMP + H+ | cytoplasm | 2.7.1.145, 2.7.1.21 | FC26_RS11345 | -
uridylate kinase (UMP) | ATP + UMP => ADP + UDP | cytoplasm | 2.7.4.22 | - | -
Xanthosine hydrolase | H2O + xanthosine => D-ribose + Xanthine | cytoplasm | 3.2.2.8 | FC26_RS06595 or FC26_RS03550 or FC26_RS09940 or FC26_RS02755 | -
ATP:Deoxyguanosine 5-Phosphotransferase | ATP + Deoxyguanosine => ADP + dGMP + H+ | cytoplasm | 2.7.1.113 | (FC26_RS12020 or FC26_RS05870) and (FC26_RS12020 or FC26_RS05870) | -
Adenylosuccinate Synthase | L-aspartate + GTP + IMP => N6-(1,2-Dicarboxyethyl)-AMP + GDP + 2 H+ + phosphate | cytoplasm | 6.3.4.4 | FC26_RS07545 | -
ITPcytidine 5-phosphotransferase | Cytidine + ITP(3-) => CMP + H+ + IDP(3-) | cytoplasm | 2.7.4.14 | FC26_RS01130 | -
Nucleoside-Diphosphate Kinase (ATP:IDP) | ATP + IDP(3-) <=> ADP + ITP(3-) | cytoplasm | 2.7.4.6 | FC26_RS06460 | -
Guanylate Kinase (GMP:ATP) | ATP + GMP <=> ADP + GDP | cytoplasm | 2.7.4.8 | FC26_RS06280 or FC26_RS01745 | -
GMP Reductase | GMP + 2 H+ + NADPH => IMP + NADP+ + Ammonium | cytoplasm | 1.7.1.7 | FC26_RS07550 | -
IMP Dehydrogenase | H2O + IMP + NAD+ => H+ + NADH + Xanthosine 5-phosphate | cytoplasm | 1.1.1.205 | FC26_RS08790 or FC26_RS06975 | -
GMP Synthase | ATP + L-glutamine + H2O + Xanthosine 5-phosphate => AMP + L-glutamate + GMP + 2 H+ + Diphosphate | cytoplasm | 6.3.5.2 | FC26_RS06120 | -

Genes: FC26_RS04985, FC26_RS05640, FC26_RS02025, FC26_RS07545, FC26_RS00155, FC26_RS03465, FC26_RS01130, FC26_RS12020, FC26_RS05870, FC26_RS01745, FC26_RS06280, FC26_RS10820, FC26_RS11345, FC26_RS03850, FC26_RS03840, FC26_RS07550, FC26_RS06120, FC26_RS02755, FC26_RS09940, FC26_RS03550, FC26_RS06595, FC26_RS08790, FC26_RS06975, FC26_RS06460, FC26_RS08370, FC26_RS10780, FC26_RS08375, FC26_RS10775, FC26_RS08380, FC26_RS03705, FC26_RS08365, FC26_RS12230, FC26_RS01175

Subsystem: Nucleotide interconversion